Organism: Mus musculus (translated from human by orthology)

Regulation collected from pathway and interaction resources:
Cxcl17 (C-X-C motif chemokine 17) activates [this gene product] [CellTalkDB, connectomeDB2020, scConnect; PMID 25411203]

Target: Gpr35
Identifier: Q9ES90
Protein name: G protein-coupled receptor 35